Entner-Doudoroff pathway in Dongia mobilis

Class: Carbohydrate metabolism. Proteins placed by automatic annotation (unreviewed entries).

Member: phosphogluconate dehydratase (EC 4.2.1.12). Genes: edd (A8950_0819, A0A4V3DF11)
  6-phospho-D-gluconate = 2-dehydro-3-deoxy-6-phospho-D-gluconate + H2O [RHEA:17277]
